EMBL GEMs Virgibacillus dokdonensis Marseille P2545: Threonine and Lysine Metabolism
Organism: Virgibacillus dokdonensis Marseille P2545
13 reactions and 17 genes.
The model file names no subsystems; reactions are grouped by the subsystem or pathway that their identifiers have in BiGG, VMH, KEGG or MetaCyc, so a group may be only a fragment of its pathway.

1. Aspartate kinase (ASPK), EC 2.7.2.4
   L-Aspartate + ATP ⇌ 4-Phospho-L-aspartate + ADP  (cytosol)
   Genes: WP_077703591.1 or WP_077703969.1

2. Aspartate-semialdehyde dehydrogenase (ASAD), EC 1.2.1.11
   L-Aspartate 4-semialdehyde + NADP+ + Phosphate ⇌ 4-Phospho-L-aspartate + H+ + NADPH  (cytosol)
   Genes: WP_077703972.1

3. Homoserine dehydrogenase (NADPH) (HSDy), EC 1.1.1.3
   L-Homoserine + NADP+ ⇌ L-Aspartate 4-semialdehyde + H+ + NADPH  (cytosol)
   Genes: WP_077706257.1

4. Dihydrodipicolinate synthase (DHDPS)
   L-Aspartate 4-semialdehyde + Pyruvate → 2,3-Dihydrodipicolinate + H+ + 2 H2O  (cytosol)
   Genes: WP_073005684.1 or WP_077703966.1

5. Dihydrodipicolinate reductase (NADPH) (DHDPRy), EC 1.3.1.26
   2,3-Dihydrodipicolinate + H+ + NADPH → NADP+ + 2,3,4,5-Tetrahydrodipicolinate  (cytosol)
   Genes: WP_077703682.1

6. Tetrahydrodipicolinate succinylase (THDPS), EC 2.3.1.117
   H2O + Succinyl-CoA + 2,3,4,5-Tetrahydrodipicolinate → CoA + N-Succinyl-2-L-amino-6-oxoheptanedioate  (cytosol)
   Genes: WP_077705280.1

7. Succinyldiaminopimelate transaminase (SDPTA), EC 2.6.1.17
   2-Oxoglutarate + N-Succinyl-LL-2,6-diaminoheptanedioate ⇌ L-Glutamate + N-Succinyl-2-L-amino-6-oxoheptanedioate  (cytosol)
   Genes: WP_077702717.1 or WP_077702864.1

8. Homoserine kinase (HSK), EC 2.7.1.39
   ATP + L-Homoserine → ADP + H+ + O-Phospho-L-homoserine  (cytosol)
   Genes: WP_077706259.1

9. Threonine synthase (THRS), EC 4.2.3.1
   H2O + O-Phospho-L-homoserine → Phosphate + L-Threonine  (cytosol)
   Genes: WP_077705878.1 or WP_077706258.1

10. Succinyl-diaminopimelate desuccinylase (SDPDS), EC 3.5.1.18
   H2O + N-Succinyl-LL-2,6-diaminoheptanedioate → LL-2,6-Diaminoheptanedioate + Succinate  (cytosol)
   Genes: WP_077702378.1

11. Diaminopimelate epimerase (DAPE), EC 5.1.1.7
   LL-2,6-Diaminoheptanedioate ⇌ Meso-2,6-Diaminoheptanedioate  (cytosol)
   Genes: WP_077703181.1

12. Diaminopimelate decarboxylase (DAPDC), EC 4.1.1.20
   Meso-2,6-Diaminoheptanedioate + H+ → CO2 + L-Lysine  (cytosol)
   Genes: WP_077703627.1

13. Lysine decarboxylase (LYSDC), EC 4.1.1.18
   H+ + L-Lysine → 1,5-Diaminopentane + CO2  (cytosol)
   Genes: WP_077701771.1